Organism: Marinobacter guineae. Proteins placed by automatic annotation (unreviewed entries).

Sub-pathway: 3-deoxy-D-manno-octulosonate from D-ribulose 5-phosphate
Step 2 of 3: 3-deoxy-8-phosphooctulonate synthase (EC 2.5.1.55). Genes: kdsA (CLH62_19965, A0A2G1VAF3)
  D-arabinose 5-phosphate + phosphoenolpyruvate + H2O = 3-deoxy-alpha-D-manno-2-octulosonate-8-phosphate + phosphate [RHEA:14053]

Pathway: 3-deoxy-D-manno-octulosonate biosynthesis (carbohydrate biosynthesis) in Marinobacter guineae.
